S-adenosyl-L-methionine biosynthesis in Halorubrum aquaticum

Class: Amino-acid biosynthesis. Proteins placed by automatic annotation (unreviewed entries).

Sub-pathway: S-adenosyl-L-methionine from L-methionine
Step 1 of 1: methionine adenosyltransferase (EC 2.5.1.6). Genes: mat (SAMN04488066_10887, A0A1I3B1H7)
  L-methionine + ATP + H2O = S-adenosyl-L-methionine + phosphate + diphosphate [RHEA:21080]
